# DNA replication - Halioxenophilus aromaticivorans
KEGG pathway haro03030
Organism: Halioxenophilus aromaticivorans (Prokaryotes > Bacteria > other Gammaproteobacteria > Halioxenophilus)
The steps and any description are KEGG's general ones. This genome's genes are matched to them by orthology.
Only part of this genome's gene assignments is listed here.
Class: Genetic Information Processing > Replication and repair

Genes:
* ligA (R50071_26920): DNA ligase (NAD+) [K01972; EC 6.5.1.2]
* dnaB (R50071_10570): replicative DNA helicase [K02314; EC 5.6.2.3]
* dnaG (R50071_09010): DNA primase [K02316; EC 2.7.7.101]
* polA (R50071_00620): DNA polymerase I [K02335; EC 2.7.7.7]
* dnaE (R50071_25970): DNA polymerase III subunit alpha [K02337; EC 2.7.7.7]
* dnaN (R50071_00020): DNA polymerase III subunit beta [K02338; EC 2.7.7.7]
* holA (R50071_37120): DNA polymerase III subunit delta [K02340; EC 2.7.7.7]
* dnaX (R50071_17530): DNA polymerase III subunit gamma/tau [K02343; EC 2.7.7.7]
* rnhA (R50071_26660): ribonuclease HI [K03469; EC 3.1.26.4]
* rnhB (R50071_13920): ribonuclease HII [K03470; EC 3.1.26.4]
